Tyrosine metabolism in Arthrobacter globiformis NBRC 12137
Subsystem of EMBL GEMs Arthrobacter globiformis NBRC 12137, a genome-scale metabolic model of Arthrobacter globiformis NBRC 12137. It holds 3 reactions and 3 genes.
The model file names no subsystems; reactions are grouped by the subsystem or pathway that their identifiers have in BiGG, VMH, KEGG or MetaCyc, so a group may be only a fragment of its pathway.

reaction | equation | compartment | EC | gene rule | PMID
5 carboxymethyl 2 hydroxymuconate delta isomerase | 5-Carboxymethyl-2-hydroxymuconate -> 5-Carboxy-2-oxohept-3-enedioate | cytosol | 5.3.3.10 | - | -
2-hydroxyhepta-2,4-diene-1,7-dioate isomerase | 2-Hydroxyhepta-2-4-dienedioate <-> 2-Oxohept-3-ene-1,7-dioate | cytosol | - | ARGLB_RS18600 [WP_003805492_1] or WP_083839714.1 | -
2-oxo-hept-3-ene-1,7-dioate hydratase | H2O + 2-Oxohept-3-ene-1,7-dioate -> 2,4-Dihydroxyhept-2-enedioate | cytosol | 4.2.1.- | hpaH [WP_003799448_1] | -